Pathway: beta-Alanine metabolism - Phaethon lepturus (White-tailed tropicbird)
KEGG pathway plet00410
Organism: Phaethon lepturus (White-tailed tropicbird) (Eukaryotes > Animals > Birds > other Neoaves)
The steps and any description are KEGG's general ones. This genome's genes are matched to them by orthology.
Class: Metabolism > Metabolism of other amino acids

## Malonate semialdehyde pathway, propanoyl-CoA => acetyl-CoA (module M00013, partly present)
Step 1: Propanoyl-CoA <=> Propenoyl-CoA. Electron-transferring flavoprotein + Propanoyl-CoA <=> Reduced electron-transferring flavoprotein + Propenoyl-CoA (R04432, EC 1.3.8.1). Catalysed by butyryl-CoA dehydrogenase: ACADS (104622223). Alternatively: Propanoyl-CoA + Oxygen <=> Propenoyl-CoA + Hydrogen peroxide (R12356, EC 1.3.3.6). Catalysed by acyl-CoA oxidase: ACOX3 (104614160), 104623890.
Step 2: Propenoyl-CoA <=> 3-Hydroxypropionyl-CoA. 3-Hydroxypropionyl-CoA <=> Propenoyl-CoA + H2O (R03045, EC 4.2.1.17). Catalysed by enoyl-CoA hydratase / 3-hydroxyacyl-CoA dehydrogenase / 3,2-trans-enoyl-CoA isomerase: EHHADH (104621252); enoyl-CoA hydratase / long-chain 3-hydroxyacyl-CoA dehydrogenase: HADHA (104614692).
Step 3: 3-Hydroxypropionyl-CoA <=> 3-Hydroxypropanoate. 3-Hydroxypropanoate + CoA <=> 3-Hydroxypropionyl-CoA + H2O (R03158, EC 3.1.2.4). Catalysed by 3-hydroxyisobutyryl-CoA hydrolase: HIBCH (104623352).
Step 4: 3-Hydroxypropanoate <=> 3-Oxopropanoate. Reaction R01608. No gene is listed for this step.
Step 5: 3-Oxopropanoate => Acetyl-CoA. 3-Oxopropanoate + CoA + NAD+ <=> Acetyl-CoA + CO2 + NADH + H+ (R00705, EC 1.2.1.18, 1.2.1.27). Catalysed by malonate-semialdehyde dehydrogenase (acetylating) / methylmalonate-semialdehyde dehydrogenase: ALDH6A1 (104616934). Alternatively: 3-Oxopropanoate + CoA + NADP+ <=> Acetyl-CoA + CO2 + NADPH + H+ (R00706, EC 1.2.1.18). Catalysed by malonate-semialdehyde dehydrogenase (acetylating) / methylmalonate-semialdehyde dehydrogenase: ALDH6A1.

## Further reactions
- beta-Alanine <=> 3-Oxopropanoate. beta-Alanine + 2-Oxoglutarate <=> 3-Oxopropanoate + L-Glutamate (R00908, EC 2.6.1.19). Catalysed by 4-aminobutyrate aminotransferase / (S)-3-amino-2-methylpropionate transaminase: ABAT (104621918).
- Carnosine => beta-Alanine + L-Histidine. Carnosine + H2O <=> beta-Alanine + L-Histidine (R01166, EC 3.4.13.18, 3.4.13.20). Catalysed by beta-Ala-His dipeptidase: CNDP1 (104617497); cytosolic nonspecific dipeptidase: CNDP2 (104614746).
- beta-Alanyl-N(pi)-methyl-L-histidine => beta-Alanine. beta-Alanyl-N(pi)-methyl-L-histidine + H2O <=> beta-Alanine + N(pi)-Methyl-L-histidine (R03288, EC 3.4.13.20). Catalysed by beta-Ala-His dipeptidase: CNDP1.
- L-Aspartate => beta-Alanine. L-Aspartate <=> beta-Alanine + CO2 (R00489, EC 4.1.1.11, 4.1.1.15). Catalysed by glutamate decarboxylase: 104625524; sulfinoalanine decarboxylase / aspartate 1-decarboxylase: GADL1 (104617792).
- Malonyl-CoA => Acetyl-CoA. Malonyl-CoA <=> Acetyl-CoA + CO2 (R00233, EC 4.1.1.9). Catalysed by malonyl-CoA decarboxylase: MLYCD (104616381).
- 5,6-Dihydrouracil <=> 3-Ureidopropionate. 5,6-Dihydrouracil + H2O <=> 3-Ureidopropionate (R02269, EC 3.5.2.2). Catalysed by dihydropyrimidinase: DPYS (104618315).
- 3-Ureidopropionate <=> beta-Alanine. 3-Ureidopropionate + H2O <=> beta-Alanine + CO2 + Ammonia (R00905, EC 3.5.1.6). Catalysed by beta-ureidopropionase: UPB1 (104614274).
- Spermine => Spermidine + 3-Aminopropanal. Spermine + Oxygen + H2O <=> Spermidine + 3-Aminopropanal + Hydrogen peroxide (R09076, EC 1.5.3.16). Catalysed by spermine oxidase: SMOX (104623189).
- 3-Aminopropanal => beta-Alanine. 3-Aminopropanal + NAD+ + H2O <=> beta-Alanine + NADH + H+ (R00904, EC 1.2.1.3, 1.2.1.5). Catalysed by aldehyde dehydrogenase (NAD+): ALDH2 (104614415); aldehyde dehydrogenase (NAD(P)+): 104627907, 104627908, 104619177; aldehyde dehydrogenase family 9 member A1: ALDH9A1 (104627477).
- 4-Aminobutyraldehyde => 4-Aminobutanoate. 4-Aminobutyraldehyde + NAD+ + H2O <=> 4-Aminobutanoate + NADH + H+ (R02549, EC 1.2.1.3). Catalysed by aldehyde dehydrogenase (NAD+): ALDH2; aldehyde dehydrogenase family 9 member A1: ALDH9A1.
- 1,3-Diaminopropane => 3-Aminopropanal. 1,3-Diaminopropane + Oxygen + H2O <=> 3-Aminopropanal + Ammonia + Hydrogen peroxide (R03139, EC 1.4.3.21). Catalysed by primary-amine oxidase: 104626184, 104626185.

## Compounds on the reference map, across all species
Acetyl-CoA; L-Aspartate; Malonyl-CoA; beta-Alanine; Propanoyl-CoA; Uracil; L-Histidine; 3-Oxopropanoate; Spermidine; 4-Aminobutanoate; Malonate; Carnosine; 5,6-Dihydrouracil; 4-Aminobutyraldehyde; Spermine; Propynoate; Pantothenate; Propenoyl-CoA; 1,3-Diaminopropane; 3-Hydroxypropanoate; N-Acetyl-beta-alanine; beta-Alanyl-N(pi)-methyl-L-histidine; beta-Alanyl-CoA; 3-Ureidopropionate; D-4'-Phosphopantothenate; Quinolinate; beta-Alanyl-L-arginine; beta-Alanyl-L-lysine; 3-Aminopropanal; 3-Hydroxypropionyl-CoA; beta-Nitropropanoate; 3-Aminopropiononitrile

## Related pathways
- Fatty acid biosynthesis; Pyrimidine metabolism; Alanine, aspartate and glutamate metabolism; Arginine and proline metabolism; Propanoate metabolism; Pantothenate and CoA biosynthesis
